Phytohormone action > strigolactone > biosynthesis > oxidoreductase (LBO)
Eucalyptus grandis, MapMan bin assignment (PLAZA 5.0)

Identifier: 11.9.1.5
Parent bin: Phytohormone action > strigolactone > biosynthesis

Genes assigned to this bin (1):
- LOC104415118 (protein SRG1)
